Murein Recycling in Persephonella marina EX H1
Subsystem of EMBL GEMs Persephonella marina EX H1, a genome-scale metabolic model of Persephonella marina EX H1. It holds 9 reactions and 12 genes.
The model file names no subsystems; reactions are grouped by the subsystem or pathway that their identifiers have in BiGG, VMH, KEGG or MetaCyc, so a group may be only a fragment of its pathway.

1. Murein D,D-endopeptidase (murein4px4p) (periplasm)
   H2O + Two disacharide linked murein units, tetrapeptide corsslinked tetrapeptide (A2pm->D-ala) (middle of chain) → Two linked disacharide tetrapeptide murein units (uncrosslinked, middle of chain)  (periplasm)

2. Murein lytic transglycosylase (murein4p4p) (periplasm)
   Two linked disacharide tetrapeptide murein units (uncrosslinked, middle of chain) → 2 N-Acetyl-D-glucosamine(anhydrous)N-Acetylmuramyl-tetrapeptide  (periplasm)
   Genes: WP_012675538.1 or WP_012676326.1 or WP_012676364.1 or WP_015898959.1

3. N-Acetyl-D-glucosamine(anhydrous)N-Acetylmuramyl-tetrapeptide amidase (periplasm)
   N-Acetyl-D-glucosamine(anhydrous)N-Acetylmuramyl-tetrapeptide + H2O → L-alanine-D-glutamate-meso-2,6-diaminoheptanedioate-D-alanine + N-Acetyl-D-glucosamine(anhydrous)N-Acetylmuramic acid  (periplasm)
   Genes: WP_012676286.1

4. Tetrapeptide L,D-carboxypeptidase (periplasm)
   L-alanine-D-glutamate-meso-2,6-diaminoheptanedioate-D-alanine + H2O → L-alanine-D-glutamate-meso-2,6-diaminoheptanedioate + D-Alanine  (periplasm)

5. Murein L,D-endopeptidase (murein3px3p) (periplasm)
   H2O + Two disacharide linked murein units, tripeptide crosslinked tripeptide (A2pm->A2pm) (middle of chain) → Two linked disacharide tripeptide murein units (uncrosslinked, middle of chain)  (periplasm)
   Genes: WP_012675273.1 or WP_012675485.1 or WP_012675490.1 or WP_012675699.1 or WP_012676201.1 or WP_012676761.1 or WP_041530921.1

6. Murein lytic transglycosylase (murein3p3p) (periplasm)
   Two linked disacharide tripeptide murein units (uncrosslinked, middle of chain) → 2 N-Acetyl-D-glucosamine(anhydrous)N-Acetylmuramyl-tripeptide  (periplasm)
   Genes: WP_012675538.1 or WP_012676326.1 or WP_012676364.1 or WP_015898959.1

7. N-Acetyl-D-glucosamine(anhydrous)N-Acetylmuramyl-tripeptide amidase (periplasm)
   N-Acetyl-D-glucosamine(anhydrous)N-Acetylmuramyl-tripeptide + H2O → L-alanine-D-glutamate-meso-2,6-diaminoheptanedioate + N-Acetyl-D-glucosamine(anhydrous)N-Acetylmuramic acid  (periplasm)
   Genes: WP_012676286.1

8. Murein L,D-endopeptidase (murein5px3p) (periplasm)
   H2O + Two disacharide linked murein units, pentapeptide corsslinked tripeptide (A2pm->A2pm) (middle of chain) → Two linked disacharide pentapeptide and tripeptide murein units (uncrosslinked, middle of chain)  (periplasm)
   Genes: WP_012675273.1 or WP_012675485.1 or WP_012675490.1 or WP_012675699.1 or WP_012676201.1 or WP_012676761.1 or WP_041530921.1

9. Murein lytic transglycosylase (murein4p3p) (periplasm)
   Two linked disacharide tetrapeptide and tripeptide murein units (uncrosslinked, middle of chain) → N-Acetyl-D-glucosamine(anhydrous)N-Acetylmuramyl-tripeptide + N-Acetyl-D-glucosamine(anhydrous)N-Acetylmuramyl-tetrapeptide  (periplasm)
   Genes: WP_012675538.1 or WP_012676326.1 or WP_012676364.1 or WP_015898959.1